One subsystem of EMBL GEMs Paenibacillus beijingensis DSM 24997, a genome-scale metabolic model of Paenibacillus beijingensis DSM 24997: 14 reactions and 3 genes.
The model file names no subsystems; reactions are grouped by the subsystem or pathway that their identifiers have in BiGG, VMH, KEGG or MetaCyc, so a group may be only a fragment of its pathway.

- 2-Dehydro-D-gluconate [extracellular space] <=> 2-Dehydro-D-gluconate [periplasm]. Ketogluconate transport via diffusion  extracellular to periplasm, no gene assigned.
- 3,4-Dihydroxybenzoate [extracellular space] <=> 3,4-Dihydroxybenzoate [periplasm]. 3,4DHBZt2, no gene assigned.
- 3-Methylbutanoic acid [extracellular space] <=> 3-Methylbutanoic acid [periplasm]. 3-methylbutanoic acid transport via diffusion (extracellular to periplasm), encoded by WP_045670410.1.
- 4-Hydroxybenzaldehyde [extracellular space] <=> 4-Hydroxybenzaldehyde [periplasm]. 4-hydroxybenzaldehyde transport via diffusion (extracellular to periplasm), encoded by WP_045670410.1.
- Benzaldehyde [periplasm] <=> Benzaldehyde [extracellular space]. Benzaldehyde transport via diffusion (Extra-organism to periplasm), encoded by WP_045670410.1.
- Benzoate [extracellular space] <=> Benzoate [periplasm]. Benzoate transport via diffusion (extracellular to periplasm), encoded by WP_045670410.1.
- Choline sulfate [extracellular space] <=> Choline sulfate [periplasm]. CHOLS LPAREN ex RPAREN, encoded by WP_045669930.1.
- Chromate [extracellular space] <=> Chromate [periplasm]. Cromate transport via diffusion (extracellular to periplasm), encoded by WP_045670410.1.
- Guanine [extracellular space] <=> Guanine [periplasm]. Guanine transport via diffusion (extracellular to periplasm), encoded by WP_045670410.1.
- 4-Hydroxyphenylacetate [extracellular space] <=> 4-Hydroxyphenylacetate [periplasm]. 4-hydroxyphenylacetate transport via diffusion (extracellular to periplasm), encoded by WP_045670066.1.
- Oxalate [extracellular space] <=> Oxalate [periplasm]. Oxalate:Formate antiporter (extracellular to periplasm), encoded by WP_045670410.1.
- Protoheme [periplasm] => Protoheme [extracellular space]. Protoheme transport irreversible out via diffusion (periplasm to extracellular), no gene assigned.
- Toluene [extracellular space] <=> Toluene [periplasm]. Toluene  outer membrane porin transport, encoded by WP_045670410.1.
- Vanillate [extracellular space] <=> Vanillate [periplasm]. Vanillate transport via diffusion  extracellular to periplasm, no gene assigned.

Genes: WP_045670410.1, WP_045669930.1, WP_045670066.1

Subsystem: Transport, Outer Membrane